EMBL GEMs Cytophaga hutchinsonii ATCC 33406: Glycerophospholipid metabolism
Organism: Cytophaga hutchinsonii ATCC 33406
105 reactions and 14 genes.
The model file names no subsystems; reactions are grouped by the subsystem or pathway that their identifiers have in BiGG, VMH, KEGG or MetaCyc, so a group may be only a fragment of its pathway.

- 2-Acyl-sn-glycero-3-phosphoethanolamine (n-C14:1) + ATP + Tetradecenoate (n-C14:1) => AMP + Phosphatidylethanolamine (ditetradec-7-enoyl, n-C14:1) + Diphosphate in the cytosol. 2-acyl-glycerophospho-ethanolamine acyltransferase (n-C14:1), encoded by WP_011585260.1.
- Dodecanoyl-ACP (n-C12:0ACP) + H+ + Phosphate => Acyl carrier protein + Dodecanoly-phosphate (n-C12:0) in the cytosol. Acyl-(acyl carrier protein):phosphate acyltransferase (C12:0), encoded by WP_011585009.1.
- Dodecanoly-phosphate (n-C12:0) + Glycerol 3-phosphate => 1-dodecanoyl-sn-glycerol 3-phosphate + H+ + Phosphate in the cytosol. Acyl-phosphate:glycerol-3-phosphate acyltransferase (C12:0), encoded by WP_011586623.1.
- 1-dodecanoyl-sn-glycerol 3-phosphate + Dodecanoyl-ACP (n-C12:0ACP) => Acyl carrier protein + 1,2-didodecanoyl-sn-glycerol 3-phosphate in the cytosol. 1-tetradecanoyl-sn-glycerol 3-phosphate O-acyltransferase (n-C12:0) (EC 2.3.1.51), encoded by WP_011586052.1 or WP_011586186.1.
- CTP + H+ + 1,2-didodecanoyl-sn-glycerol 3-phosphate => CDP-1,2-didodecanoylglycerol + Diphosphate in the cytosol. CDP-diacylglycerol synthetase (n-C12:0) (EC 2.7.7.41), encoded by WP_011583764.1 or WP_011586987.1.
- CDP-1,2-didodecanoylglycerol + Glycerol 3-phosphate => CMP + H+ + Phosphatidylglycerophosphate (didodecanoyl, n-C12:0) in the cytosol. Phosphatidylglycerol synthase (n-C12:0) (EC 2.7.8.5), no gene assigned.
- H2O + Phosphatidylglycerophosphate (didodecanoyl, n-C12:0) => Phosphatidylglycerol (didodecanoyl, n-C12:0) + Phosphate in the cytosol. Phosphatidylglycerol phosphate phosphatase (n-C14:0) (EC 3.1.3.27), no gene assigned.
- CDP-1,2-didodecanoylglycerol + L-Serine => CMP + H+ + Phosphatidylserine (didodecanoyl, n-C12:0) in the cytosol. Phosphatidylserine syntase (n-C12:0) (EC 2.7.8.8), encoded by WP_011586586.1.
- H+ + Phosphatidylserine (didodecanoyl, n-C12:0) => CO2 + Phosphatidylethanolamine (didodecanoyl, n-C12:0) in the cytosol. Phosphatidylserine decarboxylase (n-C12:0) (EC 4.1.1.65), encoded by WP_011583763.1.
- H+ + Myristoyl-ACP (n-C14:0ACP) + Phosphate => Acyl carrier protein + Tetradecanoyl-phosphate (n-C14:0) in the cytosol. Acyl-(acyl carrier protein):phosphate acyltransferase (C14:0), encoded by WP_011585009.1.
- Glycerol 3-phosphate + Tetradecanoyl-phosphate (n-C14:0) => 1-tetradecanoyl-sn-glycerol 3-phosphate + H+ + Phosphate in the cytosol. Acyl-phosphate:glycerol-3-phosphate acyltransferase (C14:0), encoded by WP_011586623.1.
- 1-tetradecanoyl-sn-glycerol 3-phosphate + Myristoyl-ACP (n-C14:0ACP) => Acyl carrier protein + 1,2-ditetradecanoyl-sn-glycerol 3-phosphate in the cytosol. 1-tetradecanoyl-sn-glycerol 3-phosphate O-acyltransferase (n-C14:0) (EC 2.3.1.51), encoded by WP_011586052.1.
- CTP + H+ + 1,2-ditetradecanoyl-sn-glycerol 3-phosphate => CDP-1,2-ditetradecanoylglycerol + Diphosphate in the cytosol. CDP-diacylglycerol synthetase (n-C14:0) (EC 2.7.7.41), encoded by WP_011583764.1 or WP_011586987.1.
- CDP-1,2-ditetradecanoylglycerol + Glycerol 3-phosphate => CMP + H+ + Phosphatidylglycerophosphate (ditetradecanoyl, n-C14:0) in the cytosol. Phosphatidylglycerol synthase (n-C14:0), no gene assigned.
- H2O + Phosphatidylglycerophosphate (ditetradecanoyl, n-C14:0) => Phosphatidylglycerol (ditetradecanoyl, n-C14:0) + Phosphate in the cytosol. Phosphatidylglycerol phosphate phosphatase (n-C14:0), no gene assigned.
- H+ + Phosphate + Cis-tetradec-7-enoyl-[acyl-carrier protein] (n-C14:1) => Acyl carrier protein + Tetradecanoyl-phosphate (n-C14:1) in the cytosol. Acyl-(acyl carrier protein):phosphate acyltransferase (C14:1), encoded by WP_011585009.1.
- Glycerol 3-phosphate + Tetradecanoyl-phosphate (n-C14:1) => 1-tetradec-7-enoyl-sn-glycerol 3-phosphate + H+ + Phosphate in the cytosol. Acyl-phosphate:glycerol-3-phosphate acyltransferase (C14:1), encoded by WP_011586623.1.
- 1-tetradec-7-enoyl-sn-glycerol 3-phosphate + Cis-tetradec-7-enoyl-[acyl-carrier protein] (n-C14:1) => Acyl carrier protein + 1,2-ditetradec-7-enoyl-sn-glycerol 3-phosphate in the cytosol. 1-tetradec-7-enoyl-sn-glycerol 3-phosphate O-acyltransferase (n-C14:1) (EC 2.3.1.51), encoded by WP_011586052.1.
- CTP + H+ + 1,2-ditetradec-7-enoyl-sn-glycerol 3-phosphate => CDP-1,2-ditetradec-7-enoylglycerol + Diphosphate in the cytosol. CDP-diacylglycerol synthetase (n-C14:1) (EC 2.7.7.41), encoded by WP_011583764.1.
- CDP-1,2-ditetradec-7-enoylglycerol + Glycerol 3-phosphate => CMP + H+ + Phosphatidylglycerophosphate (ditetradec-7-enoyl, n-C14:1) in the cytosol. Phosphatidylglycerol synthase (n-C14:1), no gene assigned.
- H2O + Phosphatidylglycerophosphate (ditetradec-7-enoyl, n-C14:1) => Phosphatidylglycerol (ditetradec-7-enoyl, n-C14:1) + Phosphate in the cytosol. Phosphatidylglycerol phosphate phosphatase (n-C14:1), no gene assigned.
- H+ + Palmitoyl-ACP (n-C16:0ACP) + Phosphate => Acyl carrier protein + Hexadecanoyl-phosphate (n-C16:0) in the cytosol. Acyl-(acyl carrier protein):phosphate acyltransferase (C16:0), encoded by WP_011585009.1.
- Glycerol 3-phosphate + Hexadecanoyl-phosphate (n-C16:0) => 1-hexadecanoyl-sn-glycerol 3-phosphate + H+ + Phosphate in the cytosol. Acyl-phosphate:glycerol-3-phosphate acyltransferase (C16:0), encoded by WP_011586623.1.
- 1-hexadecanoyl-sn-glycerol 3-phosphate + Palmitoyl-ACP (n-C16:0ACP) => Acyl carrier protein + 1,2-dihexadecanoyl-sn-glycerol 3-phosphate in the cytosol. 1-hexadecanoyl-sn-glycerol 3-phosphate O-acyltransferase (n-C16:0) (EC 2.3.1.51), encoded by WP_011586052.1 or WP_011586186.1.
- CTP + H+ + 1,2-dihexadecanoyl-sn-glycerol 3-phosphate => CDP-1,2-dihexadecanoylglycerol + Diphosphate in the cytosol. CDP-diacylglycerol synthetase (n-C16:0) (EC 2.7.7.41), encoded by WP_011583764.1 or WP_011586987.1.
- CDP-1,2-dihexadecanoylglycerol + Glycerol 3-phosphate => CMP + H+ + Phosphatidylglycerophosphate (dihexadecanoyl, n-C16:0) in the cytosol. Phosphatidylglycerol synthase (n-C16:0) (EC 2.7.8.5), no gene assigned.
- H2O + Phosphatidylglycerophosphate (dihexadecanoyl, n-C16:0) => Phosphatidylglycerol (dihexadecanoyl, n-C16:0) + Phosphate in the cytosol. Phosphatidylglycerol phosphate phosphatase (n-C16:0) (EC 3.1.3.27), no gene assigned.
- CDP-1,2-dihexadecanoylglycerol + L-Serine => CMP + H+ + Phosphatidylserine (dihexadecanoyl, n-C16:0) in the cytosol. Phosphatidylserine syntase (n-C16:0) (EC 2.7.8.8), encoded by WP_011586586.1.
- H+ + Phosphatidylserine (dihexadecanoyl, n-C16:0) => CO2 + Phosphatidylethanolamine (dihexadecanoyl, n-C16:0) in the cytosol. Phosphatidylserine decarboxylase (n-C16:0) (EC 4.1.1.65), encoded by WP_011583763.1.
- H+ + Cis-hexadec-9-enoyl-[acyl-carrier protein] (n-C16:1) + Phosphate => Acyl carrier protein + Hexadecanoyl-phosphate (n-C16:1) in the cytosol. Acyl-(acyl carrier protein):phosphate acyltransferase (C16:1), encoded by WP_011585009.1.
- Glycerol 3-phosphate + Hexadecanoyl-phosphate (n-C16:1) => 1-hexadec-9-enoyl-sn-glycerol 3-phosphate + H+ + Phosphate in the cytosol. Acyl-phosphate:glycerol-3-phosphate acyltransferase (C16:1), encoded by WP_011586623.1.
- 1-hexadec-9-enoyl-sn-glycerol 3-phosphate + Cis-hexadec-9-enoyl-[acyl-carrier protein] (n-C16:1) => Acyl carrier protein + 1,2-dihexadec-9-enoyl-sn-glycerol 3-phosphate in the cytosol. 1-hexadec-7-enoyl-sn-glycerol 3-phosphate O-acyltransferase (n-C16:1) (EC 2.3.1.51), encoded by WP_011586052.1 or WP_011586186.1.
- CTP + H+ + 1,2-dihexadec-9-enoyl-sn-glycerol 3-phosphate => CDP-1,2-dihexadec-9-enoylglycerol + Diphosphate in the cytosol. CDP-diacylglycerol synthetase (n-C16:1) (EC 2.7.7.41), encoded by WP_011583764.1 or WP_011586987.1.
- CDP-1,2-dihexadec-9-enoylglycerol + Glycerol 3-phosphate => CMP + H+ + Phosphatidylglycerophosphate (dihexadec-9-enoyl, n-C16:1) in the cytosol. Phosphatidylglycerol synthase (n-C16:1) (EC 2.7.8.5), no gene assigned.
- H2O + Phosphatidylglycerophosphate (dihexadec-9-enoyl, n-C16:1) => Phosphatidylglycerol (dihexadec-9-enoyl, n-C16:1) + Phosphate in the cytosol. Phosphatidylglycerol phosphate phosphatase (n-C16:1) (EC 3.1.3.27), no gene assigned.
- CDP-1,2-dihexadec-9-enoylglycerol + L-Serine => CMP + H+ + Phosphatidylserine (dihexadec-9-enoyl, n-C16:1) in the cytosol. Phosphatidylserine syntase (n-C16:1) (EC 2.7.8.8), encoded by WP_011586586.1.
- H+ + Phosphatidylserine (dihexadec-9-enoyl, n-C16:1) => CO2 + Phosphatidylethanolamine (dihexadec-9enoyl, n-C16:1) in the cytosol. Phosphatidylserine decarboxylase (n-C16:1) (EC 4.1.1.65), encoded by WP_011583763.1.
- H+ + Octadecanoyl-ACP (n-C18:0ACP) + Phosphate => Acyl carrier protein + Octadecanoyl-phosphate (n-C18:0) in the cytosol. Acyl-(acyl carrier protein):phosphate acyltransferase (C18:0), encoded by WP_011585009.1.
- Glycerol 3-phosphate + Octadecanoyl-phosphate (n-C18:0) => 1-octadecanoyl-sn-glycerol 3-phosphate + H+ + Phosphate in the cytosol. Acyl-phosphate:glycerol-3-phosphate acyltransferase (C18:0), encoded by WP_011586623.1.
- 1-octadecanoyl-sn-glycerol 3-phosphate + Octadecanoyl-ACP (n-C18:0ACP) => Acyl carrier protein + 1,2-dioctadecanoyl-sn-glycerol 3-phosphate in the cytosol. 1-octadecanoyl-sn-glycerol 3-phosphate O-acyltransferase (n-C18:0) (EC 2.3.1.51), encoded by WP_011586052.1 or WP_011586186.1.
- CTP + H+ + 1,2-dioctadecanoyl-sn-glycerol 3-phosphate => CDP-1,2-dioctadecanoylglycerol + Diphosphate in the cytosol. CDP-diacylglycerol synthetase (n-C18:0) (EC 2.7.7.41), encoded by WP_011583764.1 or WP_011586987.1.
- CDP-1,2-dioctadecanoylglycerol + Glycerol 3-phosphate => CMP + H+ + Phosphatidylglycerophosphate (dioctadecanoyl, n-C18:0) in the cytosol. Phosphatidylglycerol synthase (n-C18:0) (EC 2.7.8.5), no gene assigned.
- H2O + Phosphatidylglycerophosphate (dioctadecanoyl, n-C18:0) => Phosphatidylglycerol (dioctadecanoyl, n-C18:0) + Phosphate in the cytosol. Phosphatidylglycerol phosphate phosphatase (n-C18:0) (EC 3.1.3.27), no gene assigned.
- CDP-1,2-dioctadecanoylglycerol + L-Serine => CMP + H+ + Phosphatidylserine (dioctadecanoyl, n-C18:0) in the cytosol. Phosphatidylserine syntase (n-C18:0) (EC 2.7.8.8), encoded by WP_011586586.1.
- H+ + Phosphatidylserine (dioctadecanoyl, n-C18:0) => CO2 + Phosphatidylethanolamine (dioctadecanoyl, n-C18:0) in the cytosol. Phosphatidylserine decarboxylase (n-C18:0) (EC 4.1.1.65), encoded by WP_011583763.1.
- H+ + Cis-octadec-11-enoyl-[acyl-carrier protein] (n-C18:1) + Phosphate => Acyl carrier protein + Octadecanoyl-phosphate (n-C18:1) in the cytosol. Acyl-(acyl carrier protein):phosphate acyltransferase (C18:1), encoded by WP_011585009.1.
- Glycerol 3-phosphate + Octadecanoyl-phosphate (n-C18:1) => 1-octadec-11-enoyl-sn-glycerol 3-phosphate + H+ + Phosphate in the cytosol. Acyl-phosphate:glycerol-3-phosphate acyltransferase (C18:1), encoded by WP_011586623.1.
- 1-octadec-11-enoyl-sn-glycerol 3-phosphate + Cis-octadec-11-enoyl-[acyl-carrier protein] (n-C18:1) => Acyl carrier protein + 1,2-dioctadec-11-enoyl-sn-glycerol 3-phosphate in the cytosol. 1-octadec-7-enoyl-sn-glycerol 3-phosphate O-acyltransferase (n-C18:1) (EC 2.3.1.51), encoded by WP_011586052.1 or WP_011586186.1.
- CTP + H+ + 1,2-dioctadec-11-enoyl-sn-glycerol 3-phosphate => CDP-1,2-dioctadec-11-enoylglycerol + Diphosphate in the cytosol. CDP-diacylglycerol synthetase (n-C18:1) (EC 2.7.7.41), encoded by WP_011583764.1 or WP_011586987.1.
- CDP-1,2-dioctadec-11-enoylglycerol + Glycerol 3-phosphate => CMP + H+ + Phosphatidylglycerophosphate (dioctadec-11-enoyl, n-C18:1) in the cytosol. Phosphatidylglycerol synthase (n-C18:1) (EC 2.7.8.5), no gene assigned.
- H2O + Phosphatidylglycerophosphate (dioctadec-11-enoyl, n-C18:1) => Phosphatidylglycerol (dioctadec-11-enoyl, n-C18:1) + Phosphate in the cytosol. Phosphatidylglycerol phosphate phosphatase (n-C18:1) (EC 3.1.3.27), no gene assigned.
- CDP-1,2-dioctadec-11-enoylglycerol + L-Serine => CMP + H+ + Phosphatidylserine (dioctadec-11-enoyl, n-C18:1) in the cytosol. Phosphatidylserine syntase (n-C18:1) (EC 2.7.8.8), encoded by WP_011586586.1.
- H+ + Phosphatidylserine (dioctadec-11-enoyl, n-C18:1) => CO2 + Phosphatidylethanolamine (dioctadec-11-enoyl, n-C18:1) in the cytosol. Phosphatidylserine decarboxylase (n-C18:1) (EC 4.1.1.65), encoded by WP_011583763.1.
- 1,2-Diacyl-sn-glycerol (didodecanoyl, n-C12:0) + ATP => ADP + H+ + 1,2-didodecanoyl-sn-glycerol 3-phosphate in the cytosol. Diacylglycerol kinase (n-C12:0), no gene assigned.
- 1,2-Diacyl-sn-glycerol (dihexadec-9-enoyl, n-C16:1) + ATP => ADP + H+ + 1,2-dihexadec-9-enoyl-sn-glycerol 3-phosphate in the cytosol. Diacylglycerol kinase (n-C16:1), no gene assigned.
- 1,2-Diacyl-sn-glycerol (dioctadecanoyl, n-C18:0) + ATP => ADP + H+ + 1,2-dioctadecanoyl-sn-glycerol 3-phosphate in the cytosol. Diacylglycerol kinase (n-C18:0), no gene assigned.
- 1,2-Diacyl-sn-glycerol (dioctadec-11-enoyl, n-C18:1) + ATP => ADP + H+ + 1,2-dioctadec-11-enoyl-sn-glycerol 3-phosphate in the cytosol. Diacylglycerol kinase (n-C18:1), no gene assigned.
- Glycerophosphoglycerol + H2O => Glycerol + Glycerol 3-phosphate + H+ in the cytosol. Glycerophosphodiester phosphodiesterase (Glycerophosphoglycerol) (EC 3.1.4.46), encoded by WP_011584397.1 or WP_011586112.1.
- Glycerol 3-phosphate + NAD+ <=> Dihydroxyacetone phosphate + H+ + NADH in the cytosol. Glycerol-3-phosphate dehydrogenase (NAD) (EC 1.1.1.94), encoded by WP_011584694.1.
- Glycerol 3-phosphate + Menaquinone 7 => Dihydroxyacetone phosphate + Menaquinol 7 in the cytosol. Glycerol 3 phosphate dehydrogenase  menaquinone 7, encoded by WP_011584396.1.
- 2-tetradecanoyl-sn-glycerol 3-phosphate + H2O => Glycerol 3-phosphate + 2 H+ + Tetradecanoate (n-C14:0) in the cytosol. Lysophospholipase L2 (2-acylglycerophosphotidate, n-C14:0) (EC 3.1.1.5), no gene assigned.
- 2-Acyl-sn-glycero-3-phosphoethanolamine (n-C14:0) + ATP + Tetradecanoate (n-C14:0) => AMP + Phosphatidylethanolamine (ditetradecanoyl, n-C14:0) + Diphosphate in the cytosol. 2-acyl-glycerophospho-ethanolamine acyltransferase (n-C14:0), encoded by WP_011585260.1.
- 2-octadecanoyl-sn-glycerol 3-phosphate + H2O => Glycerol 3-phosphate + 2 H+ + Octadecanoate (n-C18:0) in the cytosol. Lysophospholipase L2 (2-acylglycerophosphotidate, n-C18:0) (EC 3.1.1.5), no gene assigned.
- 2-Acyl-sn-glycero-3-phosphoethanolamine (n-C18:0) + ATP + Octadecanoate (n-C18:0) => AMP + Phosphatidylethanolamine (dioctadecanoyl, n-C18:0) + Diphosphate in the cytosol. 2-acyl-glycerophospho-ethanolamine acyltransferase (n-C18:0) (EC 2.3.1.40), encoded by WP_011585260.1.
- 2-octadec-11-enoyl-sn-glycerol 3-phosphate + H2O => Glycerol 3-phosphate + 2 H+ + Octadecenoate (n-C18:1) in the cytosol. Lysophospholipase L2 (2-acylglycerophosphotidate, n-C18:1), no gene assigned.
- 2-Acyl-sn-glycero-3-phosphoethanolamine (n-C12:0) + H2O => Dodecanoate (n-C12:0) + Sn-Glycero-3-phosphoethanolamine + H+ in the cytosol. Lysophospholipase L2 (2-acylglycerophosphoethanolamine, n-C12:0), no gene assigned.
- Sn-Glycero-3-phosphoethanolamine + H2O => Ethanolamine + Glycerol 3-phosphate + H+ in the cytosol. Glycerophosphodiester phosphodiesterase (Glycerophosphoethanolamine) (EC 3.1.4.46), encoded by WP_011584397.1 or WP_011586112.1.
- 2-Acyl-sn-glycero-3-phosphoethanolamine (n-C16:0) + H2O => Sn-Glycero-3-phosphoethanolamine + H+ + Hexadecanoate (n-C16:0) in the cytosol. Lysophospholipase L2 (2-acylglycerophosphoethanolamine, n-C16:0) (EC 3.1.1.5), no gene assigned.
- 2-Acyl-sn-glycero-3-phosphoethanolamine (n-C16:0) + ATP + Hexadecanoate (n-C16:0) => AMP + Phosphatidylethanolamine (dihexadecanoyl, n-C16:0) + Diphosphate in the cytosol. 2-acyl-glycerophospho-ethanolamine acyltransferase (n-C16:0) (EC 2.3.1.40), encoded by WP_011585260.1.
- 2-Acyl-sn-glycero-3-phosphoethanolamine (n-C18:0) + H2O => Sn-Glycero-3-phosphoethanolamine + H+ + Octadecanoate (n-C18:0) in the cytosol. Lysophospholipase L2 (2-acylglycerophosphoethanolamine, n-C18:0) (EC 3.1.1.5), no gene assigned.
- H2O + Phosphatidylglycerophosphate (didodecanoyl, n-C12:0) => Phosphatidylglycerol (didodecanoyl, n-C12:0) + Phosphate in the periplasm. Phosphatidylglycerol phosphate phosphatase (periplasm, n-C14:0) (EC 3.1.3.27), no gene assigned.
- 2 Phosphatidylglycerol (didodecanoyl, n-C12:0) <=> Cardiolipin (tetradodecanoyl, n-C12:0) + Glycerol in the periplasm. Cardiolipin synthase (periplasmic, n-C12:0), encoded by WP_011585269.1.
- Cardiolipin (tetradodecanoyl, n-C12:0) + H2O => H+ + 1,2-didodecanoyl-sn-glycerol 3-phosphate + Phosphatidylglycerol (didodecanoyl, n-C12:0) in the periplasm. Cardiolipin hydrolase (periplasm, n-C12:0), no gene assigned.
- H2O + 1,2-didodecanoyl-sn-glycerol 3-phosphate => 1,2-Diacyl-sn-glycerol (didodecanoyl, n-C12:0) + Phosphate in the periplasm. Phosphatidate phosphatase (periplasmic, n-C12:0), no gene assigned.
- 2 Phosphatidylglycerol (ditetradecanoyl, n-C14:0) <=> Cardiolipin (tetratetradecanoyl, n-C14:0) + Glycerol in the periplasm. Cardiolipin synthase (periplasmic, n-C14:0), encoded by WP_011585269.1.
- Cardiolipin (tetratetradecanoyl, n-C14:0) + H2O => H+ + 1,2-ditetradecanoyl-sn-glycerol 3-phosphate + Phosphatidylglycerol (ditetradecanoyl, n-C14:0) in the periplasm. Cardiolipin hydrolase (periplasm, n-C14:0), no gene assigned.
- H2O + 1,2-ditetradecanoyl-sn-glycerol 3-phosphate => 2-tetradecanoyl-sn-glycerol 3-phosphate + Tetradecanoate (n-C14:0) in the periplasm. Phospholipase A1 (phosphatidate, n-C14:0) (periplasm) (EC 3.1.1.32), no gene assigned.
- 2 Phosphatidylglycerol (ditetradec-7-enoyl, n-C14:1) <=> Cardiolipin (tetratetradec-7-enoyl, n-C14:1) + Glycerol in the periplasm. Cardiolipin synthase (periplasmic, n-C14:1), encoded by WP_011585269.1.
- Cardiolipin (tetratetradec-7-enoyl, n-C14:1) + H2O => H+ + 1,2-ditetradec-7-enoyl-sn-glycerol 3-phosphate + Phosphatidylglycerol (ditetradec-7-enoyl, n-C14:1) in the periplasm. Cardiolipin hydrolase (periplasm, n-C14:1), no gene assigned.
- H2O + 1,2-ditetradec-7-enoyl-sn-glycerol 3-phosphate => 1-tetradec-7-enoyl-sn-glycerol 3-phosphate + H+ + Tetradecenoate (n-C14:1) in the periplasm. Phospholipase A2 (phosphatidate, n-C14:1) (periplasm) (EC 3.1.1.4), no gene assigned.
- 1-tetradec-7-enoyl-sn-glycerol 3-phosphate + H2O => Glycerol 3-phosphate + H+ + Tetradecenoate (n-C14:1) in the periplasm. Lysophospholipase L1 (2-acylglycerophosphotidate, n-C14:1) (periplasm) (EC 3.1.1.5), no gene assigned.
- 2 Phosphatidylglycerol (dihexadecanoyl, n-C16:0) <=> Cardiolipin (tetrahexadecanoyl, n-C16:0) + Glycerol in the periplasm. Cardiolipin synthase (periplasmic, n-C16:0), encoded by WP_011585269.1.
- Cardiolipin (tetrahexadecanoyl, n-C16:0) + H2O => H+ + 1,2-dihexadecanoyl-sn-glycerol 3-phosphate + Phosphatidylglycerol (dihexadecanoyl, n-C16:0) in the periplasm. Cardiolipin hydrolase (periplasm, n-C16:0), no gene assigned.
- H2O + 1,2-dihexadecanoyl-sn-glycerol 3-phosphate => 1-hexadecanoyl-sn-glycerol 3-phosphate + H+ + Hexadecanoate (n-C16:0) in the periplasm. Phospholipase A2 (phosphatidate, n-C16:0) (periplasm) (EC 3.1.1.4), no gene assigned.
- 1-hexadecanoyl-sn-glycerol 3-phosphate + H2O => Glycerol 3-phosphate + H+ + Hexadecanoate (n-C16:0) in the periplasm. Lysophospholipase L1 (2-acylglycerophosphotidate, n-C16:0) (periplasm) (EC 3.1.1.5), no gene assigned.
- 2 Phosphatidylglycerol (dihexadec-9-enoyl, n-C16:1) <=> Cardiolipin (tetrahexadec-9-enoyl, n-C16:1) + Glycerol in the periplasm. Cardiolipin synthase (periplasmic, n-C16:1), encoded by WP_011585269.1.
- Cardiolipin (tetrahexadec-9-enoyl, n-C16:1) + H2O => H+ + 1,2-dihexadec-9-enoyl-sn-glycerol 3-phosphate + Phosphatidylglycerol (dihexadec-9-enoyl, n-C16:1) in the periplasm. Cardiolipin hydrolase (periplasm, n-C16:1), no gene assigned.
- H2O + 1,2-dihexadec-9-enoyl-sn-glycerol 3-phosphate => 1,2-Diacyl-sn-glycerol (dihexadec-9-enoyl, n-C16:1) + Phosphate in the periplasm. Phosphatidate phosphatase (periplasmic, n-C16:1), no gene assigned.
- H2O + 1,2-dihexadec-9-enoyl-sn-glycerol 3-phosphate => 1-hexadec-9-enoyl-sn-glycerol 3-phosphate + H+ + Hexadecenoate (n-C16:1) in the periplasm. Phospholipase A2 (phosphatidate, n-C16:1) (periplasm), no gene assigned.
- 1-hexadec-9-enoyl-sn-glycerol 3-phosphate + H2O => Glycerol 3-phosphate + H+ + Hexadecenoate (n-C16:1) in the periplasm. Lysophospholipase L1 (2-acylglycerophosphotidate, n-C16:1) (periplasm), no gene assigned.
- 2 Phosphatidylglycerol (dioctadecanoyl, n-C18:0) <=> Cardiolipin (tetraoctadecanoyl, n-C18:0) + Glycerol in the periplasm. Cardiolipin synthase (periplasmic, n-C18:0), encoded by WP_011585269.1.
- Cardiolipin (tetraoctadecanoyl, n-C18:0) + H2O => H+ + 1,2-dioctadecanoyl-sn-glycerol 3-phosphate + Phosphatidylglycerol (dioctadecanoyl, n-C18:0) in the periplasm. Cardiolipin hydrolase (periplasm, n-C18:0), no gene assigned.
- H2O + 1,2-dioctadecanoyl-sn-glycerol 3-phosphate => 1,2-Diacyl-sn-glycerol (dioctadecanoyl, n-C18:0) + Phosphate in the periplasm. Phosphatidate phosphatase (periplasmic, n-C18:0), no gene assigned.
- H2O + 1,2-dioctadecanoyl-sn-glycerol 3-phosphate => 2-octadecanoyl-sn-glycerol 3-phosphate + Octadecanoate (n-C18:0) in the periplasm. Phospholipase A1 (phosphatidate, n-C18:0) (periplasm) (EC 3.1.1.32), no gene assigned.
- 2 Phosphatidylglycerol (dioctadec-11-enoyl, n-C18:1) <=> Cardiolipin (tetraoctadec-11-enoyl, n-C18:1) + Glycerol in the periplasm. Cardiolipin synthase (periplasmic, n-C18:1), encoded by WP_011585269.1.
- Cardiolipin (tetraoctadec-11-enoyl, n-C18:1) + H2O => H+ + 1,2-dioctadec-11-enoyl-sn-glycerol 3-phosphate + Phosphatidylglycerol (dioctadec-11-enoyl, n-C18:1) in the periplasm. Cardiolipin hydrolase (periplasm, n-C18:1), no gene assigned.
- H2O + 1,2-dioctadec-11-enoyl-sn-glycerol 3-phosphate => 1,2-Diacyl-sn-glycerol (dioctadec-11-enoyl, n-C18:1) + Phosphate in the periplasm. Phosphatidate phosphatase (periplasmic, n-C18:1), no gene assigned.
- H2O + 1,2-dioctadec-11-enoyl-sn-glycerol 3-phosphate => 2-octadec-11-enoyl-sn-glycerol 3-phosphate + Octadecenoate (n-C18:1) in the periplasm. Phospholipase A1 (phosphatidate, n-C18:1) (periplasm), no gene assigned.
- H2O + Phosphatidylglycerophosphate (ditetradecanoyl, n-C14:0) => Phosphatidylglycerol (ditetradecanoyl, n-C14:0) + Phosphate in the periplasm. Phosphatidylglycerol phosphate phosphatase (periplasm, n-C14:0), no gene assigned.
- H2O + Phosphatidylglycerophosphate (ditetradec-7-enoyl, n-C14:1) => Phosphatidylglycerol (ditetradec-7-enoyl, n-C14:1) + Phosphate in the periplasm. Phosphatidylglycerol phosphate phosphatase (periplasm, n-C14:1), no gene assigned.
- H2O + Phosphatidylethanolamine (didodecanoyl, n-C12:0) => 2-Acyl-sn-glycero-3-phosphoethanolamine (n-C12:0) + Dodecanoate (n-C12:0) + H+ in the periplasm. Phospholipase A1 (phosphatidylethanolamine, n-C12:0) (periplasm), no gene assigned.
- H2O + Phosphatidylethanolamine (ditetradecanoyl, n-C14:0) => 2-Acyl-sn-glycero-3-phosphoethanolamine (n-C14:0) + H+ + Tetradecanoate (n-C14:0) in the periplasm. Phospholipase A1 (phosphatidylethanolamine, n-C14:0) (periplasm), no gene assigned.
- H2O + Phosphatidylethanolamine (ditetradec-7-enoyl, n-C14:1) => 2-Acyl-sn-glycero-3-phosphoethanolamine (n-C14:1) + H+ + Tetradecenoate (n-C14:1) in the periplasm. Phospholipase A1 (phosphatidylethanolamine, n-C14:1) (periplasm), no gene assigned.
- H2O + Phosphatidylethanolamine (dihexadecanoyl, n-C16:0) => 2-Acyl-sn-glycero-3-phosphoethanolamine (n-C16:0) + H+ + Hexadecanoate (n-C16:0) in the periplasm. Phospholipase A1 (phosphatidylethanolamine, n-C16:0) (periplasm) (EC 3.1.1.32), no gene assigned.
- H2O + Phosphatidylethanolamine (dioctadecanoyl, n-C18:0) => 2-Acyl-sn-glycero-3-phosphoethanolamine (n-C18:0) + H+ + Octadecanoate (n-C18:0) in the periplasm. Phospholipase A1 (phosphatidylethanolamine, n-C18:0) (periplasm) (EC 3.1.1.32), no gene assigned.